A KEGG organism pathway
Organism: Methylocystis heyeri (Prokaryotes > Bacteria > Alphaproteobacteria > Methylocystis)
Genes are placed on KEGG's reference pathway by orthology. The organism may not use every step.
Only part of this genome's gene assignments is listed here.

Reaction sequence 1:
1. Tetrahydrofolate <=> 5,10-Methylenetetrahydrofolate. 5,10-Methylenetetrahydrofolate + Glycine + H2O <=> Tetrahydrofolate + L-Serine (R00945, EC 2.1.2.1). Catalysed by glycine hydroxymethyltransferase: H2LOC_005345, H2LOC_011415.
2. 5,10-Methylenetetrahydrofolate <=> 5,10-Methenyltetrahydrofolate. 5,10-Methylenetetrahydrofolate + NADP+ <=> 5,10-Methenyltetrahydrofolate + NADPH (R01220, EC 1.5.1.5). Catalysed by methylenetetrahydrofolate/methylenetetrahydromethanopterin dehydrogenase (NADP+): H2LOC_011830.
3. 5,10-Methenyltetrahydrofolate <=> 10-Formyltetrahydrofolate. 5,10-Methenyltetrahydrofolate + H2O <=> 10-Formyltetrahydrofolate + H+ (R01655, EC 3.5.4.9). Catalysed by methenyltetrahydrofolate cyclohydrolase: H2LOC_011825.
4. 10-Formyltetrahydrofolate <=> Tetrahydrofolate. Tetrahydrofolate + Formate + ATP <=> ADP + Orthophosphate + 10-Formyltetrahydrofolate (R00943, EC 6.3.4.3). Catalysed by formate--tetrahydrofolate ligase: H2LOC_011845.

Reaction sequence 2 (genes listed for only part of it):
1. L-Methionine => S-Adenosyl-L-methionine. Orthophosphate + Diphosphate + S-Adenosyl-L-methionine <=> ATP + L-Methionine + H2O (R00177, EC 2.5.1.6). Catalysed by S-adenosylmethionine synthetase: H2LOC_000595, H2LOC_011075.
2. S-Adenosyl-L-methionine => S-Adenosyl-L-homocysteine. S-Adenosyl-L-methionine + DNA cytosine <=> S-Adenosyl-L-homocysteine + 5-Methylcytosine in DNA (R04858, EC 2.1.1.37). Catalysed by DNA (cytosine-5)-methyltransferase 1: dcm (H2LOC_002365), dcm (H2LOC_005535).
3. S-Adenosyl-L-homocysteine => L-Homocysteine. S-Adenosyl-L-homocysteine + H2O <=> Adenosine + L-Homocysteine (R00192, EC 3.13.2.1). Catalysed by adenosylhomocysteinase: H2LOC_009705.
4. L-Serine + L-Homocysteine => L-Cystathionine. Reaction R01290.

Further reactions:
- 5-Methyltetrahydrofolate <=> Tetrahydrofolate. 5-Methyltetrahydrofolate + L-Homocysteine <=> Tetrahydrofolate + L-Methionine (R00946, EC 2.1.1.13). Catalysed by 5-methyltetrahydrofolate--homocysteine methyltransferase: metH (H2LOC_016250).
- Tetrahydrofolate <=> 5,10-Methylenetetrahydrofolate. [Protein]-S8-aminomethyldihydrolipoyllysine + Tetrahydrofolate <=> Dihydrolipoylprotein + 5,10-Methylenetetrahydrofolate + Ammonia (R04125, EC 2.1.2.10). Catalysed by glycine cleavage system T protein (aminomethyltransferase): gcvT (H2LOC_005220).
- 5,10-Methylenetetrahydrofolate <=> Dihydrofolate. dUMP + 5,10-Methylenetetrahydrofolate <=> Dihydrofolate + dTMP (R02101, EC 2.1.1.45). Catalysed by thymidylate synthase: H2LOC_016825.
- Dihydrofolate <=> Tetrahydrofolate. Tetrahydrofolate + NAD+ <=> Dihydrofolate + NADH + H+ (R00936, EC 1.5.1.3). Catalysed by dihydrofolate reductase: H2LOC_016830.
- Dihydrofolate <=> Tetrahydrofolate. Tetrahydrofolate + NADP+ <=> Dihydrofolate + NADPH + H+ (R00939, EC 1.5.1.3). Catalysed by dihydrofolate reductase: H2LOC_016830.
- 5,10-Methylenetetrahydrofolate => 5-Methyltetrahydrofolate. 5-Methyltetrahydrofolate + NAD+ <=> 5,10-Methylenetetrahydrofolate + NADH + H+ (R07168, EC 1.5.1.54). Catalysed by methylenetetrahydrofolate reductase (NADH): metF (H2LOC_016255).
- 5,10-Methenyltetrahydrofolate => Folinic acid. Folinic acid <=> 5,10-Methenyltetrahydrofolate + H2O (R02300, EC 2.1.2.10). Catalysed by glycine cleavage system T protein (aminomethyltransferase): gcvT.
- Folinic acid => 5,10-Methenyltetrahydrofolate. ATP + Folinic acid + H+ <=> ADP + Orthophosphate + 5,10-Methenyltetrahydrofolate (R02301, EC 6.3.3.2). Catalysed by 5-formyltetrahydrofolate cyclo-ligase: H2LOC_011725.
- 5,10-Methenyltetrahydrofolate => Tetrahydrofolate. 5'-Phosphoribosylglycinamide + 5,10-Methenyltetrahydrofolate + H2O <=> 5'-Phosphoribosyl-N-formylglycinamide + Tetrahydrofolate (R04326, EC 2.1.2.2). Catalysed by phosphoribosylglycinamide formyltransferase 1: H2LOC_006680.
- 10-Formyltetrahydrofolate <=> Tetrahydrofolate. 10-Formyltetrahydrofolate + 5'-Phosphoribosylglycinamide <=> Tetrahydrofolate + 5'-Phosphoribosyl-N-formylglycinamide (R04325, EC 2.1.2.2). Catalysed by phosphoribosylglycinamide formyltransferase 1: H2LOC_006680.
- 10-Formyltetrahydrofolate <=> Tetrahydrofolate. 10-Formyltetrahydrofolate + 1-(5'-Phosphoribosyl)-5-amino-4-imidazolecarboxamide <=> Tetrahydrofolate + 1-(5'-Phosphoribosyl)-5-formamido-4-imidazolecarboxamide (R04560, EC 2.1.2.3). Catalysed by phosphoribosylaminoimidazolecarboxamide formyltransferase / IMP cyclohydrolase: purH (H2LOC_002345).
- L-Homocysteine => L-Methionine. S-Methyl-L-methionine + L-Homocysteine <=> 2 L-Methionine (R11063, EC 2.1.1.10). Catalysed by homocysteine S-methyltransferase: H2LOC_004485.
- Folate => Tetrahydrofolate. Tetrahydrofolate + 2 NAD+ <=> Folate + 2 NADH + 2 H+ (R00937, EC 1.5.1.3). Catalysed by dihydrofolate reductase: H2LOC_016830.
- Folate => Tetrahydrofolate. Tetrahydrofolate + 2 NADP+ <=> Folate + 2 NADPH + 2 H+ (R00940, EC 1.5.1.3). Catalysed by dihydrofolate reductase: H2LOC_016830.
- Folate <=> Dihydrofolate. Dihydrofolate + NAD+ <=> Folate + NADH + H+ (R02235, EC 1.5.1.3). Catalysed by dihydrofolate reductase: H2LOC_016830.
- Folate <=> Dihydrofolate. Dihydrofolate + NADP+ <=> Folate + NADPH + H+ (R02236, EC 1.5.1.3). Catalysed by dihydrofolate reductase: H2LOC_016830.

Other genes on the map:
- H2LOC_005230: aminomethyl-transferring glycine dehydrogenase subunit GcvPA [K00282; EC 1.4.4.2]
- H2LOC_005235: aminotransferase class V-fold PLP-dependent enzyme [K00283; EC 1.4.4.2]
- lpdA (H2LOC_002020): dihydrolipoyl dehydrogenase [K00382; EC 1.8.1.4]
- H2LOC_015770: dihydrolipoyl dehydrogenase [K00382; EC 1.8.1.4]
- gcvH (H2LOC_005225): glycine cleavage system H protein [K02437]

Name of this pathway: One carbon pool by folate - Methylocystis heyeri
KEGG pathway mhey00670
Class: Metabolism > Metabolism of cofactors and vitamins

Modules complete in this genome:
- C1-unit interconversion, prokaryotes (M00140)
- Glycine cleavage system (M00621)
